# Cell cycle organisation > mitosis and meiosis > chromatin condensation > condensin I/II complex

Organism: Petunia axillaris
Source: MapMan bin assignment (PLAZA 5.0)

Cell cycle organisation > mitosis and meiosis > chromatin condensation > condensin I/II complex > component CAP-C/SMC4 (2):
Peaxi162Scf00011g02911 Peaxi162Scf00129g00132

Cell cycle organisation > mitosis and meiosis > chromatin condensation > condensin I/II complex > component CAP-E2/SMC2 (1):
Peaxi162Scf00241g00034

Identifier: 13.3.1.1
Parent bin: Cell cycle organisation > mitosis and meiosis > chromatin condensation
Child terms with annotated genes: Cell cycle organisation > mitosis and meiosis > chromatin condensation > condensin I/II complex > component CAP-C/SMC4 (2); Cell cycle organisation > mitosis and meiosis > chromatin condensation > condensin I/II complex > component CAP-E2/SMC2 (1)
